One subsystem of AGORA2 Capnocytophaga leadbetteri DSM 22902, a genome-scale metabolic model of Capnocytophaga leadbetteri DSM 22902, version 2.01: 12 reactions and 14 genes.

1. Carbamoyl-Phosphate Synthase (Glutamine-Hydrolysing), EC 6.3.5.5
   2 ATP + L-glutamine + H2O + Bicarbonate -> 2 ADP + Carbamoyl phosphate + L-glutamate + 2 H+ + phosphate  (cytosol)
   Genes: carA [C8P65_RS04105] and carB [C8P65_RS03140]

2. aspartate carbamoyltransferase, EC 2.1.3.2
   L-aspartate + Carbamoyl phosphate -> N-Carbamoyl-L-aspartate + H+ + phosphate  (cytosol)
   Genes: C8P65_RS04070

3. Dihydroorotase, EC 3.5.2.3
   (S)-dihydroorotate + H2O <-> N-Carbamoyl-L-aspartate + H+  (cytosol)
   Genes: C8P65_RS04915 or C8P65_RS08665

4. CTP Synthase (Glutamine), EC 6.3.4.2
   ATP + L-glutamine + H2O + UTP -> ADP + CTP + L-glutamate + 2 H+ + phosphate  (cytosol)
   Genes: C8P65_RS06370

5. dihydoorotic acid dehydrogenase (quinone8), EC 1.3.5.2
   (S)-dihydroorotate + Ubiquinone-8 -> Orotate + Ubiquinol-8  (cytosol)
   Genes: C8P65_RS11795

6. Orotidine-5-phosphate pyrophosphate phosphoribosyltransferase, EC 2.4.2.10
   Orotate + 5-Phospho-alpha-D-ribose 1-diphosphate -> Orotidine 5-phosphate + Diphosphate  (cytosol)
   Genes: pyrE [C8P65_RS10505]

7. Orotidine-5-Phosphate Decarboxylase, EC 4.1.1.23
   H+ + Orotidine 5-phosphate -> CO2 + UMP  (cytosol)
   Genes: pyrF [C8P65_RS07890]

8. dihydroorotic acid (menaquinone-8), EC 1.3.5.2
   (S)-dihydroorotate + Menaquinone 8 -> Menaquinol 8 + Orotate  (cytosol)
   Genes: C8P65_RS11795

9. Uridine Kinase (ATP:Uridine), EC 2.7.1.213, 2.7.1.48
   ATP + Uridine -> ADP + H+ + UMP  (cytosol)
   Genes: udk [C8P65_RS08385]

10. uridine kinase (GTP:Uridine), EC 2.7.1.48
   GTP + Uridine -> GDP + H+ + UMP  (cytosol)
   Genes: udk [C8P65_RS08385]

11. uridine kinase (ITP:Uridine), EC 2.7.1.48
   ITP(3-) + Uridine -> H+ + IDP(3-) + UMP  (cytosol)
   Genes: udk [C8P65_RS08385]

12. yUMP synthetase, EC 4.2.1.70
   alpha-D-Ribose 5-phosphate + uracil <-> H2O + Pseudouridine 5-phosphate  (cytosol)
   Genes: (truA [C8P65_RS07450] and truB [C8P65_RS07875]) or unknown genes and C8P65_RS11385 and unknown genes and C8P65_RS10790)

Genes: C8P65_RS04070, carA, carB, C8P65_RS06370, C8P65_RS11795, C8P65_RS04915, C8P65_RS08665, pyrF, pyrE, udk, truA, truB, C8P65_RS11385, C8P65_RS10790

Subsystem: Pyrimidine synthesis